Organism: Streptosporangium album. Proteins placed by automatic annotation (unreviewed entries).

Sub-pathway: L-alanine and anthranilate from L-kynurenine
Step 1 of 1: kynureninase (EC 3.7.1.3). Genes: kynU (FHR32_002515, A0A7W7RU05)
  3-hydroxy-L-kynurenine + H2O = 3-hydroxyanthranilate + L-alanine + H(+) [RHEA:25143]
  L-kynurenine + H2O = anthranilate + L-alanine + H(+) [RHEA:16813]

Pathway: L-kynurenine degradation (amino-acid degradation) in Streptosporangium album.
